Tetrahydrofolate biosynthesis in Alysiella filiformis DSM 16848

Class: Cofactor biosynthesis. Proteins placed by automatic annotation (unreviewed entries).

Sub-pathway: 2-amino-4-hydroxy-6-hydroxymethyl-7,8-dihydropteridine diphosphate from 7,8-dihydroneopterin triphosphate
Step 3 of 4: dihydroneopterin aldolase (EC 4.1.2.25); 7,8-dihydroneopterin epimerase (EC 5.1.99.8). Genes: SAMN02746062_01274 (A0A286EC71)
  7,8-dihydroneopterin = 6-hydroxymethyl-7,8-dihydropterin + glycolaldehyde [RHEA:10540]
  7,8-dihydroneopterin = 7,8-dihydromonapterin [RHEA:45328]

Sub-pathway: 7,8-dihydrofolate from 2-amino-4-hydroxy-6-hydroxymethyl-7,8-dihydropteridine diphosphate and 4-aminobenzoate
Step 1 of 2: dihydropteroate synthase (EC 2.5.1.15). Genes: SAMN02746062_00443 (A0A286E4Z6)
  (7,8-dihydropterin-6-yl)methyl diphosphate + 4-aminobenzoate = 7,8-dihydropteroate + diphosphate [RHEA:19949]
Step 2 of 2: tetrahydrofolate synthase (EC 6.3.2.17); dihydrofolate synthase (EC 6.3.2.12). Genes: SAMN02746062_01276 (A0A286EC56)
  (6S)-5,6,7,8-tetrahydrofolyl-(gamma-L-Glu)(n) + L-glutamate + ATP = (6S)-5,6,7,8-tetrahydrofolyl-(gamma-L-Glu)(n+1) + ADP + phosphate + H(+) [RHEA:10580]
  7,8-dihydropteroate + L-glutamate + ATP = 7,8-dihydrofolate + ADP + phosphate + H(+) [RHEA:23584]
  (6R)-5,10-methylenetetrahydrofolyl-(gamma-L-Glu)(n) + L-glutamate + ATP = (6R)-5,10-methylenetetrahydrofolyl-(gamma-L-Glu)(n+1) + ADP + phosphate + H(+) [RHEA:51912]
  10-formyltetrahydrofolyl-(gamma-L-Glu)(n) + L-glutamate + ATP = 10-formyltetrahydrofolyl-(gamma-L-Glu)(n+1) + ADP + phosphate + H(+) [RHEA:51904]

Sub-pathway: 5,6,7,8-tetrahydrofolate from 7,8-dihydrofolate
Step 1 of 1: dihydrofolate reductase (EC 1.5.1.3). Genes: SAMN02746062_00542 (A0A286E5N2)
  (6S)-5,6,7,8-tetrahydrofolate + NADP(+) = 7,8-dihydrofolate + NADPH + H(+) [RHEA:15009]

Not placed at a step:
Other members. Genes: SAMN02746062_01155 (A0A286EBH0)
